Glutamatergic synapse - Carlito syrichta (Philippine tarsier)
KEGG pathway csyr04724
Organism: Carlito syrichta (Philippine tarsier) (Eukaryotes > Animals > Mammals > Primates)
The steps and any description are KEGG's general ones. This genome's genes are matched to them by orthology.
Class: Organismal Systems > Nervous system

Glutamate is the major excitatory neurotransmitter in the mammalian central nervous system(CNS). Glutamate is packaged into synaptic vesicles in the presynaptic terminal. Once released into the synaptic cleft, glutamate acts on postsynaptic ionotropic glutamate receptors (iGluRs) to mediate fast excitatory synaptic transmission. Glutamate can also act on metabotropic glutamate receptors (mGluRs) and exert a variety of modulatory effects through their coupling to G proteins and the subsequent recruitment of second messenger systems. Presynaptically localized Group II and Group III mGluRs are thought to represent the classical inhibitory autoreceptor mechanism that suppresses excess glutamate release. After its action on these receptors, glutamate can be removed from the synaptic cleft by EAATs located either on the presynaptic terminal, neighboring glial cells, or the postsynaptic neuron. In glia, glutamate is converted to glutamine, which is then transported back to the presynaptic terminal and converted back to glutamate.

Interactions and regulation (reference wiring, genes placed by orthology)
LZTS3 binds SHANK2/103271506 [SHANK].
SHANK2/103271506 [SHANK] binds HOMER3/HOMER1/HOMER2.
HOMER3/HOMER1/HOMER2 binds HOMER3/HOMER1/HOMER2.
HOMER3/HOMER1/HOMER2 binds GRM5/103269071 [GRM1].
GRM5/103269071 [GRM1] activates GRIN2A group (GRIN2A, GRIN2B, GRIN2D, GRIN3A), 103275112 [TRPC1], 103258399 [GNAQ] and 103251768 [GNAS]/103255823 [GNAS].
GRM5/103269071 [GRM1] binds HOMER3/HOMER1/HOMER2.
GRM5/103269071 [GRM1] binds NCDN.
GRIN2A group binds DLG4.
DLG4 binds DLGAP1.
DLGAP1 binds SHANK2/103271506 [SHANK].
103251768 [GNAS]/103255823 [GNAS] activates ADCY2 group (ADCY2, ADCY3, ADCY4, ADCY5, ADCY6, ADCY7, ADCY8, ADCY9).
ADCY2 group activates L-Glutamine.
L-Glutamine activates PRKACB/PRKACA.
103258399 [GNAQ] activates PLCB1 group (PLCB1, PLCB4, PLCB2, PLCB3).
PLCB1 group activates D-myo-Inositol 1,4,5-trisphosphate and Diacylglycerol.
Diacylglycerol activates PRKCA/PRKCB/PRKCG.
PRKCA/PRKCB/PRKCG activates PLA2G4B group (PLA2G4B, PLA2G4A, PLA2G4C, PLA2G4F, PLA2G4D, 103249868 [PLA2G4]), PLD1/PLD2 and MAPK1/MAPK3.
D-myo-Inositol 1,4,5-trisphosphate activates ITPR2/ITPR3/103256992 [ITPR1].
HOMER3/HOMER1/HOMER2 binds ITPR2/ITPR3/103256992 [ITPR1].
PPP3CA group (PPP3CA, PPP3CC, PPP3CB, PPP3R2, PPP3R1) activates GRM5/103269071 [GRM1].
L-Glutamate activates GRM5, 103272377 [GRM3], GRM4/103271836 [GRM8], GRM2/103272377 [GRM3], GRIK2 group (GRIK2, GRIK3, GRIK5, 103255260 [GRIK1], 103274601 [GRIK4]), GRIA2 group (GRIA2, GRIA3, GRIA4, 103253254 [GRIA1]), GRIN2A group, GRM5/103269071 [GRM1], GRM4 and 103271836 [GRM8].
GRM2/103272377 [GRM3] activates GNAI2 group (GNAI2, GNAI3, GNAI1, GNAO1, GNB1, GNB3, GNB4, GNB5, GNG2, GNG3, GNG4, GNG7, GNG11, GNG12, GNG13, GNGT1, GNGT2, 103255674 [GNB2], 110594660 [GNG5], 110594775 [GNG5], 103268263 [GNG10], 110595842 [GNG10]) and GRK2/GRK3.
GNAI2 group activates KCNJ3.
GNAI2 group inhibits ADCY2 group and CACNA1A.
ADCY2 group activates 3',5'-Cyclic AMP.
3',5'-Cyclic AMP activates PRKACB/PRKACA.
KCNJ3 inhibits CACNA1A.
GRM4/103271836 [GRM8] activates GNAI2 group.
GRM2/103272377 [GRM3] activates GNAI3 group (GNAI2, GNAI3, GNAI1, GNAO1).
GNAI3 group inhibits ADCY2 group.
103271836 [GRM8] activates GNAI3 group.
GRM4 activates GNAI3 group.
Calcium cation activates PRKCA/PRKCB/PRKCG.

Genes
LZTS3 (103249366): LOW QUALITY PROTEIN: leucine zipper putative tumor suppressor 3 [K26472]
PLA2G4B (103249839): cytosolic phospholipase A2 beta [K16342; EC 3.1.1.4]
103249868: cytosolic phospholipase A2 epsilon [K16342; EC 3.1.1.4]
SLC17A7 (103250585): vesicular glutamate transporter 1 [K12302]
SHANK2 (103251131): SH3 and multiple ankyrin repeat domains protein 2 [K15009]
PRKCB (103251444): protein kinase C beta type isoform X1 [K19662; EC 2.7.11.13]
GNB1 (103251518): guanine nucleotide-binding protein G(I)/G(S)/G(T) subunit beta-1 isoform X1 [K04536]
CACNA1A (103251529): voltage-dependent P/Q-type calcium channel subunit alpha-1A [K04344]
103251768: neuroendocrine secretory protein 55 [K04632]
ADCY2 (103252919): adenylate cyclase type 2 [K08042; EC 4.6.1.1]
GNAO1 (103253155): guanine nucleotide-binding protein G(o) subunit alpha [K04534]
103253254: glutamate receptor 1 [K05197]
PRKACB (103253311): cAMP-dependent protein kinase catalytic subunit beta isoform X2 [K04345; EC 2.7.11.11]
PLA2G4A (103254437): cytosolic phospholipase A2 [K16342; EC 3.1.1.4]
ADCY5 (103254816): adenylate cyclase type 5 [K08045; EC 4.6.1.1]
GNG4 (103254833): guanine nucleotide-binding protein G(I)/G(S)/G(O) subunit gamma-4 [K04541]
103255260: glutamate receptor, ionotropic kainate 1 [K05201]
GRIN3A (103255429): glutamate receptor ionotropic, NMDA 3A [K05213]
PPP3R2 (103255431): calcineurin subunit B type 2 [K06268]
SLC1A7 (103255440): excitatory amino acid transporter 5 isoform X1 [K05618]
GNAI2 (103255466): guanine nucleotide-binding protein G(i) subunit alpha-2 isoform X1 [K04630]
SLC38A3 (103255467): sodium-coupled neutral amino acid transporter 3 [K13576]
GNG3 (103255636): guanine nucleotide-binding protein G(I)/G(S)/G(O) subunit gamma-3 [K04540]
103255674: guanine nucleotide-binding protein G(I)/G(S)/G(T) subunit beta-2 isoform X3 [K04537]
103255823: guanine nucleotide-binding protein G(s) subunit alpha isoform X1 [K04632]
PLA2G4C (103256271): cytosolic phospholipase A2 gamma [K16342; EC 3.1.1.4]
GLS (103256405): glutaminase kidney isoform, mitochondrial [K01425; EC 3.5.1.2]
103256992: inositol 1,4,5-triphosphate receptor type 1 [K04958]
GRIN2A (103257121): glutamate receptor ionotropic, NMDA 2A [K05209]
CACNA1D (103257199): voltage-dependent L-type calcium channel subunit alpha-1D isoform X1 [K04851]
PLCB1 (103257479): 1-phosphatidylinositol 4,5-bisphosphate phosphodiesterase beta-1 isoform X1 [K05858; EC 3.1.4.11]
SLC17A6 (103257496): vesicular glutamate transporter 2 [K12302]
SLC1A3 (103258142): excitatory amino acid transporter 1 isoform X1 [K05614]
103258399: guanine nucleotide-binding protein G(q) subunit alpha [K04634]
GRK2 (103258733): LOW QUALITY PROTEIN: beta-adrenergic receptor kinase 1 [K00910; EC 2.7.11.15]
GRIA3 (103258957): glutamate receptor 3 [K05199]
CACNA1C (103259018): voltage-dependent L-type calcium channel subunit alpha-1C [K04850]
GRIN2D (103259199): glutamate receptor ionotropic, NMDA 2D [K05212]
DLGAP1 (103259248): disks large-associated protein 1 isoform X1 [K15008]
ADCY7 (103259338): adenylate cyclase type 7 [K08047; EC 4.6.1.1]
103259710: LOW QUALITY PROTEIN: glutamine synthetase-like [K01915; EC 6.3.1.2]
GRIK2 (103260591): glutamate receptor ionotropic, kainate 2 [K05202]
HOMER3 (103260844): homer protein homolog 3 [K15010]
GRIN2B (103261079): glutamate receptor ionotropic, NMDA 2B [K05210]
ITPR2 (103261167): inositol 1,4,5-trisphosphate receptor type 2 [K04959]
PLCB4 (103261218): 1-phosphatidylinositol 4,5-bisphosphate phosphodiesterase beta-4 isoform X1 [K05858; EC 3.1.4.11]
PLA2G4F (103261862): cytosolic phospholipase A2 zeta [K16342; EC 3.1.1.4]
PLA2G4D (103261901): cytosolic phospholipase A2 delta [K16342; EC 3.1.1.4]
GRIK3 (103262358): glutamate receptor ionotropic, kainate 3 [K05203]
KCNJ3 (103262382): G protein-activated inward rectifier potassium channel 1 isoform X1 [K04997]
ADCY3 (103262642): adenylate cyclase type 3 [K08043; EC 4.6.1.1]
GNB4 (103262814): guanine nucleotide-binding protein subunit beta-4 [K04538]
HOMER1 (103263048): homer protein homolog 1 [K15010]
PLD1 (103263213): phospholipase D1 [K01115; EC 3.1.4.4]
DLG4 (103263237): disks large homolog 4 isoform X3 [K11828]
GNAI3 (103263431): guanine nucleotide-binding protein G(k) subunit alpha [K04630]
PPP3CA (103263669): serine/threonine-protein phosphatase 2B catalytic subunit alpha isoform isoform X1 [K04348; EC 3.1.3.16]
HOMER2 (103264431): homer protein homolog 2 [K15010]
GNAI1 (103264772): guanine nucleotide-binding protein G(i) subunit alpha-1 [K04630]
GNB3 (103265017): guanine nucleotide-binding protein G(I)/G(S)/G(T) subunit beta-3 isoform X1 [K07825]
SLC1A1 (103265431): excitatory amino acid transporter 3 [K05612]
MAPK1 (103265435): mitogen-activated protein kinase 1 isoform X1 [K04371; EC 2.7.11.24]
PPP3CC (103265906): serine/threonine-protein phosphatase 2B catalytic subunit gamma isoform isoform X1 [K04348; EC 3.1.3.16]
GRK3 (103265957): beta-adrenergic receptor kinase 2 [K00910; EC 2.7.11.15]
PRKACA (103266092): cAMP-dependent protein kinase catalytic subunit alpha [K04345; EC 2.7.11.11]
PPP3CB (103266637): serine/threonine-protein phosphatase 2B catalytic subunit beta isoform isoform X1 [K04348; EC 3.1.3.16]
SLC38A2 (103266703): sodium-coupled neutral amino acid transporter 2 isoform X2 [K14207]
SLC38A1 (103266704): sodium-coupled neutral amino acid transporter 1 isoform X1 [K14990]
SLC17A8 (103267083): vesicular glutamate transporter 3 [K12302]
GRIA4 (103267232): glutamate receptor 4 isoform X2 [K05200]
ADCY8 (103267869): adenylate cyclase type 8 [K08048; EC 4.6.1.1]
103268263: guanine nucleotide-binding protein G(I)/G(S)/G(O) subunit gamma-10 [K04545]
GRM5 (103268803): metabotropic glutamate receptor 5 [K04604]
103269071: metabotropic glutamate receptor 1 [K04603]
GRM4 (103269239): metabotropic glutamate receptor 4 [K04607]
ITPR3 (103269243): inositol 1,4,5-trisphosphate receptor type 3 [K04960]
GRIK5 (103269853): glutamate receptor ionotropic, kainate 5 [K05205]
PRKCA (103269994): protein kinase C alpha type [K02677; EC 2.7.11.13]
GNGT1 (103271374): guanine nucleotide-binding protein G(T) subunit gamma-T1 [K04548]
GNG11 (103271375): guanine nucleotide-binding protein G(I)/G(S)/G(O) subunit gamma-11 [K04546]
103271506: SH3 and multiple ankyrin repeat domains protein [K15009]
NCDN (103271701): neurochondrin isoform X2 [K27819]
103271836: metabotropic glutamate receptor 8 [K04610]
SLC1A2 (103272099): excitatory amino acid transporter 2 [K05613]
SLC1A6 (103272149): excitatory amino acid transporter 4 isoform X1 [K05617]
ADCY4 (103272228): adenylate cyclase type 4 [K08044; EC 4.6.1.1]
PLCB2 (103272341): 1-phosphatidylinositol 4,5-bisphosphate phosphodiesterase beta-2 [K05858; EC 3.1.4.11]
103272377: metabotropic glutamate receptor 3 [K04606]
GRM2 (103272514): metabotropic glutamate receptor 2 isoform X1 [K04605]
GNG2 (103273050): guanine nucleotide-binding protein G(I)/G(S)/G(O) subunit gamma-2 isoform X1 [K07826]
ADCY6 (103273462): adenylate cyclase type 6 [K08046; EC 4.6.1.1]
ADCY9 (103273680): adenylate cyclase type 9 [K08049; EC 4.6.1.1]
MAPK3 (103274188): mitogen-activated protein kinase 3 [K04371; EC 2.7.11.24]
103274601: glutamate receptor, ionotropic kainate 4 [K05204]
GRIA2 (103274889): glutamate receptor 2 isoform X3 [K05198]
103275112: transient receptor potential cation channel subfamily C member 1 [K04964]
GLS2 (103275140): glutaminase liver isoform, mitochondrial isoform X1 [K01425; EC 3.5.1.2]
PLCB3 (103275147): 1-phosphatidylinositol 4,5-bisphosphate phosphodiesterase beta-3 [K05858; EC 3.1.4.11]
GNB5 (103275187): guanine nucleotide-binding protein subunit beta-5 [K04539]
PRKCG (103276479): protein kinase C gamma type [K19663; EC 2.7.11.13]
PLD2 (103276554): phospholipase D2 isoform X1 [K01115; EC 3.1.4.4]
GLUL (103276955): glutamine synthetase [K01915; EC 6.3.1.2]
110594660: guanine nucleotide-binding protein G(I)/G(S)/G(O) subunit gamma-5-like [K04542]
GNG7 (110594710): guanine nucleotide-binding protein G(I)/G(S)/G(O) subunit gamma-7 [K04543]
110594775: guanine nucleotide-binding protein G(I)/G(S)/G(O) subunit gamma-5 [K04542]
PPP3R1 (110595246): calcineurin subunit B type 1 [K06268]
GNG12 (110595573): guanine nucleotide-binding protein G(I)/G(S)/G(O) subunit gamma-12 [K04347]
110595842: guanine nucleotide-binding protein G(I)/G(S)/G(O) subunit gamma-10 [K04545]
GNGT2 (110596118): guanine nucleotide-binding protein G(I)/G(S)/G(O) subunit gamma-T2 [K04549]
GNG13 (110596243): guanine nucleotide-binding protein G(I)/G(S)/G(O) subunit gamma-13 [K04547]

Compounds on the reference map, across all species
L-Glutamate; L-Glutamine; Calcium cation; Diacylglycerol; Potassium cation; 3',5'-Cyclic AMP; D-myo-Inositol 1,4,5-trisphosphate; Sodium cation

Related pathways
Citrate cycle (TCA cycle); Calcium signaling pathway; Long-term potentiation; Synaptic vesicle cycle; Long-term depression
